Organism: Anthoceros agrestis
Source: MapMan bin assignment (PLAZA 5.0)

Catalytic subunit LCB1 (1):
AagrBONN_evm.TU.Sc2ySwM_362.1674

Catalytic subunit LCB2 (1):
AagrBONN_evm.TU.Sc2ySwM_117.72

Small regulatory subunit ssSPT (1):
AagrBONN_evm.TU.Sc2ySwM_228.3660

MapMan bin: Lipid metabolism > sphingolipid biosynthesis > serine C-palmitoyltransferase complex
Identifier: 5.4.1
Parent bin: Lipid metabolism > sphingolipid biosynthesis
Child terms with annotated genes: Lipid metabolism > sphingolipid biosynthesis > serine C-palmitoyltransferase complex > catalytic subunit LCB1 (1); Lipid metabolism > sphingolipid biosynthesis > serine C-palmitoyltransferase complex > catalytic subunit LCB2 (1); Lipid metabolism > sphingolipid biosynthesis > serine C-palmitoyltransferase complex > small regulatory subunit ssSPT (1)
